Organism: Polaribacter haliotis. Proteins placed by automatic annotation (unreviewed entries).

Sub-pathway: acetyl-CoA from acetate
Step 1 of 2: acetate kinase (EC 2.7.2.1). Genes: ackA (H9I45_15705, A0A7L8AFP1)
  acetate + ATP = acetyl phosphate + ADP [RHEA:11352]
Step 2 of 2: phosphate acetyltransferase (EC 2.3.1.8). Genes: pta (H9I45_15710, A0A7L8AFH8)
  acetyl-CoA + phosphate = acetyl phosphate + CoA [RHEA:19521]

Pathway: acetyl-CoA biosynthesis (metabolic intermediate biosynthesis) in Polaribacter haliotis.
